L-methionine biosynthesis via salvage pathway in Allorhodopirellula solitaria

Class: Amino-acid biosynthesis. Proteins placed by automatic annotation (unreviewed entries).

Sub-pathway: L-methionine from S-methyl-5-thio-alpha-D-ribose 1-phosphate
Step 1 of 6: S-methyl-5-thioribose-1-phosphate isomerase (EC 5.3.1.23). Genes: mtnA (CA85_38320, A0A5C5XQ33)
  5-(methylsulfanyl)-alpha-D-ribose 1-phosphate = 5-(methylsulfanyl)-D-ribulose 1-phosphate [RHEA:19989]
